Pyrimidine salvage in Wigglesworthia glossinidia endosymbiont of Glossina morsitans

Genome GCF_000247565.1 (Gammaproteobacteria); 2 of 11 orthologous groups present.

- NrdB, Ribonucleotide reductase beta subunit (COG0208; EC 1.17.4.1): WIGMOR_RS03405 (WP_014354416.1, 325 aa)
  a 2'-deoxyribonucleoside 5'-diphosphate + [thioredoxin]-disulfide + H2O = a ribonucleoside 5'-diphosphate + [thioredoxin]-dithiol
- NrdA, Ribonucleotide reductase alpha subunit (COG0209; EC 1.17.4.1): WIGMOR_RS03410 (WP_014354417.1, 704 aa)
  a 2'-deoxyribonucleoside 5'-diphosphate + [thioredoxin]-disulfide + H2O = a ribonucleoside 5'-diphosphate + [thioredoxin]-dithiol
Not found in this genome: Cdd (COG0295), SsnA (COG0402), Upp (COG0035), PyrR (COG2065), Udk (COG0572), DeoA (COG0213), Tdk (COG1435), Udp (COG2820), URH1 (COG1957)
